# Naphthalene degradation - Acidithiobacillus sp. YTS05
KEGG pathway aciy00626
Organism: Acidithiobacillus sp. YTS05 (Prokaryotes > Bacteria > other Pseudomonadota > Acidithiobacillus)
The steps and any description are KEGG's general ones. This genome's genes are matched to them by orthology.
Class: Metabolism > Xenobiotics biodegradation and metabolism

Reactions:
  1-Hydroxymethylnaphthalene => 1-Naphthaldehyde. 1-Hydroxymethylnaphthalene + NAD+ <=> 1-Naphthaldehyde + NADH + H+ (R06917, EC 1.1.1.1). Catalysed by S-(hydroxymethyl)glutathione dehydrogenase / alcohol dehydrogenase: MQE22_01100.
  (2-Naphthyl)methanol => 2-Naphthaldehyde. (2-Naphthyl)methanol + NAD+ <=> 2-Naphthaldehyde + NADH + H+ (R06927, EC 1.1.1.1). Catalysed by S-(hydroxymethyl)glutathione dehydrogenase / alcohol dehydrogenase: MQE22_01100.
